Organism: Vagococcus teuberi. Proteins placed by automatic annotation (unreviewed entries).

Member: fructose-bisphosphatase (EC 3.1.3.11). Genes: fbp (BHY08_02580, A0A1J0A4I3)
  beta-D-fructose 1,6-bisphosphate + H2O = beta-D-fructose 6-phosphate + phosphate [RHEA:11064]
Member: triose-phosphate isomerase (EC 5.3.1.1). Genes: tpiA (BHY08_06585, A0A1J0A6I2)
  D-glyceraldehyde 3-phosphate = dihydroxyacetone phosphate [RHEA:18585]
Member: L-serine ammonia-lyase (EC 4.3.1.17). Genes: BHY08_02435 (A0A1J0A4A4)
  L-serine = pyruvate + NH4(+) [RHEA:19169]

Pathway: gluconeogenesis (carbohydrate biosynthesis) in Vagococcus teuberi.
